A KEGG organism pathway
Organism: Peromyscus leucopus (white-footed mouse) (Eukaryotes > Animals > Mammals > Rodents)
Projected from a reference pathway through KEGG orthologs, so not all of it need apply to this organism.

[Interactions and regulation (reference wiring, genes placed by orthology)]
  Cga/114684635 [LHB] activates Lhcgr.
  Lhcgr activates 114682025 [GNAS]/114682029 [GNAS].
  114682025 [GNAS]/114682029 [GNAS] activates Adcy1 group (Adcy1, Adcy2, Adcy3, Adcy4, Adcy5, Adcy6, Adcy7, Adcy8, Adcy9) and Pla2g4e group (Pla2g4e, Pla2g4b, Pla2g4d, Pla2g4f, Pla2g4a, Pla2g4c).
  Adcy1 group activates 3',5'-Cyclic AMP.
  3',5'-Cyclic AMP activates Prkaca/Prkacb, Pla2g4e group and 114698341 [ACOT1_2_4] group (114698341 [ACOT1_2_4], 114698352 [ACOT1_2_4], 114698365 [ACOT1_2_4], 114698376 [ACOT1_2_4], 114698875 [ACOT1_2_4], 119086091 [ACOT1_2_4]).
  Prkaca/Prkacb indirectly induces expression of Star, 114696710 [CYP17A] and 114688199 [HSD3B] group (114688199 [HSD3B], 114688619 [HSD3B], 114688620 [HSD3B], 114688621 [HSD3B], 114688750 [HSD3B], 114688751 [HSD3B], 114688752 [HSD3B], 114698547 [HSD3B]).
  Ins activates Insr.
  Igf1 activates Igf1r.
  Cga/Fshb activates Fshr.
  Fshr activates 114682025 [GNAS]/114682029 [GNAS].
  Prkaca/Prkacb indirectly induces expression of 114690371 [CYP19A], Hsd17b2/114708096 [AKR1C3] and Hsd17b1/Hsd17b7.

[Genes]
  Hsd17b1 (114682820): LOW QUALITY PROTEIN: estradiol 17-beta-dehydrogenase 1 [K00044; EC 1.1.1.62]
  114688199: 3beta-hydroxy-Delta5-steroid dehydrogenase / steroid Delta-isomerase [K00070; EC 1.1.1.145, 5.3.3.1]
  114688619: 3beta-hydroxy-Delta5-steroid dehydrogenase / steroid Delta-isomerase [K00070; EC 1.1.1.145, 5.3.3.1]
  114688620: 3beta-hydroxy-Delta5-steroid dehydrogenase / steroid Delta-isomerase [K00070; EC 1.1.1.145, 5.3.3.1]
  114688621: 3beta-hydroxy-Delta5-steroid dehydrogenase / steroid Delta-isomerase [K00070; EC 1.1.1.145, 5.3.3.1]
  114688750: 3beta-hydroxy-Delta5-steroid dehydrogenase / steroid Delta-isomerase [K00070; EC 1.1.1.145, 5.3.3.1]
  114688751: 3beta-hydroxy-Delta5-steroid dehydrogenase / steroid Delta-isomerase [K00070; EC 1.1.1.145, 5.3.3.1]
  114688752: 3beta-hydroxy-Delta5-steroid dehydrogenase / steroid Delta-isomerase [K00070; EC 1.1.1.145, 5.3.3.1]
  114698547: 3beta-hydroxy-Delta5-steroid dehydrogenase / steroid Delta-isomerase [K00070; EC 1.1.1.145, 5.3.3.1]
  Alox5 (114689650): polyunsaturated fatty acid 5-lipoxygenase [K00461; EC 1.13.11.34]
  114690350: cholesterol monooxygenase (side-chain-cleaving) [K00498; EC 1.14.15.6]
  114696710: steroid 17alpha-monooxygenase / 17alpha-hydroxyprogesterone deacetylase [K00512; EC 1.14.14.19, 1.14.14.32]
  114698341: acyl-coenzyme A thioesterase 1/2/4 [K01068; EC 3.1.2.2]
  114698352: acyl-coenzyme A thioesterase 1/2/4 [K01068; EC 3.1.2.2]
  114698365: acyl-coenzyme A thioesterase 1/2/4 [K01068; EC 3.1.2.2]
  114698376: acyl-coenzyme A thioesterase 1/2/4 [K01068; EC 3.1.2.2]
  114698875: acyl-coenzyme A thioesterase 1/2/4 [K01068; EC 3.1.2.2]
  119086091: acyl-coenzyme A thioesterase 1/2/4 [K01068; EC 3.1.2.2]
  114708096: aldo-keto reductase family 1 member C3 [K04119; EC 1.1.1.51, 1.1.1.188, 1.1.1.213, 1.1.1.357]
  Fshr (114709331): follicle stimulating hormone receptor [K04247]
  Lhcgr (114709320): lutropin-choriogonadotropic hormone receptor [K04248]
  Prkaca (114684152): cAMP-dependent protein kinase catalytic subunit alpha isoform X1 [K04345; EC 2.7.11.11]
  Prkacb (114698264): cAMP-dependent protein kinase catalytic subunit beta isoform X1 [K04345; EC 2.7.11.11]
  Ins (114695174): insulin [K04526]
  Insr (114683184): insulin receptor isoform X3 [K04527; EC 2.7.10.1]
  114682025: neuroendocrine secretory protein 55-like [K04632]
  114682029: guanine nucleotide-binding protein G(s) subunit alpha isoform X1 [K04632]
  Igf1r (114695462): insulin-like growth factor 1 receptor [K05087; EC 2.7.10.1]
  Fshb (114702097): LOW QUALITY PROTEIN: follitropin subunit beta [K05250]
  Igf1 (114700619): insulin-like growth factor I isoform X2 [K05459]
  Bmp15 (114710001): bone morphogenetic protein 15 [K05498]
  114690337: cytochrome P450 family 1 subfamily A1 [K07408; EC 1.14.14.1]
  114683578: cytochrome P450 family 1 subfamily B1 [K07410; EC 1.14.14.1]
  114681971: cytochrome P450 family 2 subfamily J [K07418; EC 1.14.14.1, 1.14.14.73, 1.14.14.74, 1.14.14.75]
  114681974: cytochrome P450 family 2 subfamily J [K07418; EC 1.14.14.1, 1.14.14.73, 1.14.14.74, 1.14.14.75]
  114681989: cytochrome P450 family 2 subfamily J [K07418; EC 1.14.14.1, 1.14.14.73, 1.14.14.74, 1.14.14.75]
  114681994: cytochrome P450 family 2 subfamily J [K07418; EC 1.14.14.1, 1.14.14.73, 1.14.14.74, 1.14.14.75]
  114689366: cytochrome P450 family 2 subfamily J [K07418; EC 1.14.14.1, 1.14.14.73, 1.14.14.74, 1.14.14.75]
  114693759: cytochrome P450 family 2 subfamily J [K07418; EC 1.14.14.1, 1.14.14.73, 1.14.14.74, 1.14.14.75]
  114693760: cytochrome P450 family 2 subfamily J [K07418; EC 1.14.14.1, 1.14.14.73, 1.14.14.74, 1.14.14.75]
  114693761: cytochrome P450 family 2 subfamily J [K07418; EC 1.14.14.1, 1.14.14.73, 1.14.14.74, 1.14.14.75]
  114693762: cytochrome P450 family 2 subfamily J [K07418; EC 1.14.14.1, 1.14.14.73, 1.14.14.74, 1.14.14.75]
  114693764: cytochrome P450 family 2 subfamily J [K07418; EC 1.14.14.1, 1.14.14.73, 1.14.14.74, 1.14.14.75]
  114690371: aromatase [K07434; EC 1.14.14.14]
  Adcy1 (114693962): adenylate cyclase type 1 [K08041; EC 4.6.1.1]
  Adcy2 (114696121): adenylate cyclase type 2 isoform X1 [K08042; EC 4.6.1.1]
  Adcy3 (114697107): adenylate cyclase type 3 isoform X1 [K08043; EC 4.6.1.1]
  Adcy4 (114708701): adenylate cyclase type 4 [K08044; EC 4.6.1.1]
  Adcy5 (114704841): LOW QUALITY PROTEIN: adenylate cyclase type 5 [K08045; EC 4.6.1.1]
  Adcy6 (114708522): adenylate cyclase type 6 isoform X1 [K08046; EC 4.6.1.1]
  Adcy7 (114708501): LOW QUALITY PROTEIN: adenylate cyclase type 7 [K08047; EC 4.6.1.1]
  Adcy8 (114697724): adenylate cyclase type 8 isoform X1 [K08048; EC 4.6.1.1]
  Adcy9 (114710615): adenylate cyclase type 9 isoform X1 [K08049; EC 4.6.1.1]
  114684635: lutropin subunit beta [K08521]
  Cga (114699415): glycoprotein hormones alpha chain [K08522]
  Ptgs2 (114696775): prostaglandin G/H synthase 2 [K11987; EC 1.14.99.1]
  Ldlr (114695236): low-density lipoprotein receptor [K12473]
  Hsd17b2 (114697459): estradiol 17-beta-dehydrogenase 2 [K13368; EC 1.1.1.62, 1.1.1.239]
  Hsd17b7 (114689903): 3-keto-steroid reductase/17-beta-hydroxysteroid dehydrogenase 7 [K13373; EC 1.1.1.62, 1.1.1.270]
  Scarb1 (114710198): scavenger receptor class B member 1 isoform X1 [K13885]
  Pla2g4e (114681114): LOW QUALITY PROTEIN: cytosolic phospholipase A2 epsilon [K16342; EC 3.1.1.4]
  Pla2g4b (114681118): cytosolic phospholipase A2 beta [K16342; EC 3.1.1.4]
  Pla2g4d (114681139): cytosolic phospholipase A2 delta isoform X2 [K16342; EC 3.1.1.4]
  Pla2g4f (114681142): cytosolic phospholipase A2 zeta isoform X1 [K16342; EC 3.1.1.4]
  Pla2g4a (114696773): cytosolic phospholipase A2 isoform X1 [K16342; EC 3.1.1.4]
  Pla2g4c (114703899): cytosolic phospholipase A2 gamma isoform X1 [K16342; EC 3.1.1.4]
  Bmp6 (114710567): bone morphogenetic protein 6 [K16620]
  Star (114681359): steroidogenic acute regulatory protein, mitochondrial [K16931]

Name of this pathway: Ovarian steroidogenesis - Peromyscus leucopus (white-footed mouse)
KEGG pathway pleu04913
Class: Organismal Systems > Endocrine system
